Pathway: RNA polymerase - Dolichospermum heterosporum
KEGG pathway dht03020
Organism: Dolichospermum heterosporum (Prokaryotes > Bacteria > Cyanobacteriota > Dolichospermum)
Derived from the reference map by orthology, which does not show that the pathway is active here.
Only part of this genome's gene assignments is listed here.
Class: Genetic Information Processing > Transcription

[Genes]
* rpoB (NG743_07170): DNA-directed RNA polymerase subunit beta [K03043; EC 2.7.7.6]
